A KEGG organism pathway
Organism: Tenacibaculum pacificus (Prokaryotes > Bacteria > Bacteroidota > Tenacibaculum)
Derived from the reference map by orthology, which does not show that the pathway is active here.

Interactions and regulation (reference wiring, genes placed by orthology)
- Key: -> activation, -| inhibition, => induced expression, =| repressed expression, --- binding, -+- dissociation, ..> indirect effect, -/- lost interaction, ... state change.
- PG913_05100 [MMAB] -> Cob(II)alamin (binding/association)
- Cobamide coenzyme -> PG913_02720 [MUT]
- Cobamide coenzyme --- meaB
- meaB --- PG913_02720 [MUT]

Genes
- PG913_05100: cob(I)yrinic acid a,c-diamide adenosyltransferase [K00798; EC 2.5.1.17]
- meaB (PG913_07715): methylmalonyl Co-A mutase-associated GTPase MeaB [K07588; EC 3.6.5.-]
- PG913_02720: methylmalonyl-CoA mutase subunit beta [K01847; EC 5.4.99.2]
- metH (PG913_07190): methionine synthase [K00548; EC 2.1.1.13]
- PG913_07195: homocysteine S-methyltransferase family protein [K00548; EC 2.1.1.13]

Name of this pathway: Cobalamin transport and metabolism - Tenacibaculum pacificus
KEGG pathway tpac04980
Class: Organismal Systems > Digestive system
